Pathway: RNA polymerase - Tachysurus fulvidraco (yellow catfish)
KEGG pathway tfd03020
Organism: Tachysurus fulvidraco (yellow catfish) (Eukaryotes > Animals > Fishes > Siluriformes)
The steps and any description are KEGG's general ones. This genome's genes are matched to them by orthology.
Class: Genetic Information Processing > Transcription

Genes:
  polr1a (113647723): DNA-directed RNA polymerase I subunit RPA1 [K02999; EC 2.7.7.6]
  polr1h (113634771): DNA-directed RNA polymerase I subunit RPA12 [K03000]
  polr1b (113661083): DNA-directed RNA polymerase I subunit RPA2 [K03002; EC 2.7.7.6]
  polr1f (113661397): DNA-directed RNA polymerase I subunit RPA43 [K03004]
  polr1e (113660689): DNA-directed RNA polymerase I subunit RPA49 [K03005]
  polr2a (113655046): DNA-directed RNA polymerase II subunit RPB1 [K03006; EC 2.7.7.6]
  polr2l (113646183): DNA-directed RNA polymerases I, II, and III subunit RPABC5 [K03007]
  polr2j (113663428): DNA-directed RNA polymerase II subunit RPB11-a [K03008]
  polr2k (113649565): DNA-directed RNA polymerases I, II, and III subunit RPABC4 [K03009]
  polr2b (113637503): DNA-directed RNA polymerase II subunit RPB2 [K03010; EC 2.7.7.6]
  polr2c (113635891): DNA-directed RNA polymerase II subunit RPB3 [K03011]
  polr2d (113658416): DNA-directed RNA polymerase II subunit RPB4 [K03012]
  polr2ea (113645120): DNA-directed RNA polymerases I, II, and III subunit RPABC1 [K03013]
  113664066: DNA-directed RNA polymerases I, II, and III subunit RPABC2 [K03014]
  125145080: DNA-directed RNA polymerases I, II, and III subunit RPABC2 [K03014]
  polr2g (113635821): DNA-directed RNA polymerase II subunit RPB7 [K03015]
  polr2h (113650023): DNA-directed RNA polymerases I, II, and III subunit RPABC3 [K03016]
  polr2i (113633933): DNA-directed RNA polymerase II subunit RPB9 [K03017]
  125145335: LOW QUALITY PROTEIN: DNA-directed RNA polymerase III subunit RPC1-like [K03018; EC 2.7.7.6]
  polr3k (113640471): DNA-directed RNA polymerase III subunit RPC11 [K03019]
  polr1d (113635692): DNA-directed RNA polymerases I and III subunit RPAC2 [K03020]
  polr3b (113652755): DNA-directed RNA polymerase III subunit RPC2 [K03021; EC 2.7.7.6]
  polr3h (113652890): DNA-directed RNA polymerase III subunit RPC8 [K03022]
  polr3c (113644287): DNA-directed RNA polymerase III subunit RPC3 [K03023]
  polr3g (113637587): DNA-directed RNA polymerase III subunit RPC7 [K03024]
  polr3glb (113644752): DNA-directed RNA polymerase III subunit RPC7 [K03024]
  polr3gla (113662820): DNA-directed RNA polymerase III subunit RPC7 [K03024]
  polr3f (113657062): DNA-directed RNA polymerase III subunit RPC6 [K03025]
  zgc:171971 (113649387): DNA-directed RNA polymerase III subunit RPC4 [K03026]
  polr3d (113663939): DNA-directed RNA polymerase III subunit RPC4 [K03026]
  polr1c (113636320): DNA-directed RNA polymerases I and III subunit RPAC1 [K03027]
  polr3e (113662655): DNA-directed RNA polymerase III subunit RPC5 [K14721]
  polr2m (113636831): DNA-directed RNA polymerase II subunit GRINL1A [K21987]
  crcp (113649284): DNA-directed RNA polymerase III subunit RPC9 [K25304]
  polr1g (113643272): DNA-directed RNA polymerase I subunit RPA34 [K25436]
